Organism: Planotetraspora thailandica. Proteins placed by automatic annotation (unreviewed entries).

Member: 6-carboxytetrahydropterin synthase (EC 4.1.2.50). Genes: Pth03_11590 (A0A8J3V9X3), ptpS (Pth03_70620, A0A8J3Y0M7)
  7,8-dihydroneopterin 3'-triphosphate + H2O = 6-carboxy-5,6,7,8-tetrahydropterin + triphosphate + acetaldehyde + 2 H(+) [RHEA:27966]
Member: 7-carboxy-7-deazaguanine synthase (EC 4.3.99.3). Genes: queE (Pth03_11580, A0A8J3V2D1)
  6-carboxy-5,6,7,8-tetrahydropterin + H(+) = 7-carboxy-7-carbaguanine + NH4(+) [RHEA:27974]
Member: 7-cyano-7-deazaguanine synthase (EC 6.3.4.20). Genes: queC (Pth03_11570, A0A8J3UVK4)
  7-carboxy-7-carbaguanine + NH4(+) + 2 ATP = 7-cyano-7-carbaguanine + 2 AMP + 2 diphosphate + 2 H(+) [RHEA:27982]

Pathway: 7-cyano-7-deazaguanine biosynthesis (purine metabolism) in Planotetraspora thailandica.
